# Ether lipid metabolism - Shewanella psychrophila
KEGG pathway spsw00565
Organism: Shewanella psychrophila (Prokaryotes > Bacteria > other Gammaproteobacteria > Shewanella)
The steps and any description are KEGG's general ones. This genome's genes are matched to them by orthology.
Class: Metabolism > Lipid metabolism

## Reactions
- O-1-Alk-1-enyl-2-acyl-sn-glycero-3-phosphoethanolamine => 1-(1-Alkenyl)-sn-glycero-3-phosphoethanolamine. O-1-Alk-1-enyl-2-acyl-sn-glycero-3-phosphoethanolamine + H2O <=> 1-(1-Alkenyl)-sn-glycero-3-phosphoethanolamine + Carboxylate (R07379, EC 3.1.1.4). Catalysed by phospholipase A1/A2: Sps_04564.
- 1-Radyl-2-acyl-sn-glycero-3-phosphocholine => 1-Organyl-2-lyso-sn-glycero-3-phosphocholine. 1-Radyl-2-acyl-sn-glycero-3-phosphocholine + H2O <=> 1-Organyl-2-lyso-sn-glycero-3-phosphocholine + Carboxylate (R07387, EC 3.1.1.4). Catalysed by phospholipase A1/A2: Sps_04564.
